Organism: Oryza glumipatula. Proteins placed by automatic annotation (unreviewed entries).

Other members. Genes: OGLUM01G43600 (A0A0D9YI83), OGLUM01G46180 (A0A0D9YJ96), OGLUM02G17890 (A0A0D9YSN0), OGLUM03G22650 (A0A0D9Z926), OGLUM03G33280 (A0A0D9ZCX2), OGLUM04G09590 (A0A0D9ZJT1), OGLUM06G17210 (A0A0E0AA45), OGLUM08G05370 (A0A0E0ARP9), OGLUM08G06120 (A0A0E0ARZ1), OGLUM08G06130 (A0A0E0ARZ2), OGLUM08G06150 (A0A0E0ARZ4)

Pathway: fatty acid metabolism (lipid metabolism) in Oryza glumipatula.
